Folate biosynthesis - Sulfuracidifex tepidarius
KEGG pathway step00790
Organism: Sulfuracidifex tepidarius (Prokaryotes > Archaea > Thermoproteota > Sulfuracidifex)
The steps and any description are KEGG's general ones. This genome's genes are matched to them by orthology.
Class: Metabolism > Metabolism of cofactors and vitamins

[Molybdenum cofactor biosynthesis, GTP => molybdenum cofactor (module M00880, complete in this genome)]
1) GTP => (8S)-3',8-Cyclo-7,8-dihydroguanosine 5'-triphosphate. GTP + S-Adenosyl-L-methionine + Reduced acceptor <=> (8S)-3',8-Cyclo-7,8-dihydroguanosine 5'-triphosphate + 5'-Deoxyadenosine + L-Methionine + Acceptor (R09394, EC 4.1.99.22). Catalysed by GTP 3',8-cyclase: IC006_1222.
2) (8S)-3',8-Cyclo-7,8-dihydroguanosine 5'-triphosphate => Precursor Z. (8S)-3',8-Cyclo-7,8-dihydroguanosine 5'-triphosphate + H2O <=> Precursor Z + Diphosphate (R11372, EC 4.6.1.17). Catalysed by cyclic pyranopterin monophosphate synthase: IC006_1251.
3) Precursor Z => Molybdopterin. Precursor Z + 2 Thiocarboxy-[sulfur-carrier protein] <=> Molybdopterin + 2 Sulfur-carrier protein (R09395, EC 2.8.1.12). Catalysed by MoaE-MoaD fusion protein: IC006_2572.
4) Molybdopterin => Adenylated molybdopterin. ATP + Molybdopterin <=> Diphosphate + Adenylated molybdopterin (R09726, EC 2.7.7.75). Catalysed by molybdopterin adenylyltransferase: IC006_2023.
5) Adenylated molybdopterin => Molybdoenzyme molybdenum cofactor. Adenylated molybdopterin + Molybdate <=> Molybdoenzyme molybdenum cofactor + AMP + H2O (R09735, EC 2.10.1.1). Catalysed by molybdopterin molybdotransferase: IC006_1393.

[PreQ1 biosynthesis, GTP => 7-Aminomethyl-7-deazaguanine (module M00988, partly present)]
1) GTP => Formamidopyrimidine nucleoside triphosphate. GTP + H2O <=> Formamidopyrimidine nucleoside triphosphate (R00428, EC 3.5.4.16). Catalysed by GTP cyclohydrolase IA: IC006_1224.
2) Formamidopyrimidine nucleoside triphosphate => 2,5-Diaminopyrimidine nucleoside triphosphate. Formamidopyrimidine nucleoside triphosphate + H2O <=> 2,5-Diaminopyrimidine nucleoside triphosphate + Formate (R05046, EC 3.5.4.16). Catalysed by GTP cyclohydrolase IA: IC006_1224.
3) 2,5-Diaminopyrimidine nucleoside triphosphate <=> 2,5-Diamino-6-(5'-triphosphoryl-3',4'-trihydroxy-2'-oxopentyl)-amino-4-oxopyrimidine (R05048, EC 3.5.4.16). Catalysed by GTP cyclohydrolase IA: IC006_1224.
4) 2,5-Diamino-6-(5'-triphosphoryl-3',4'-trihydroxy-2'-oxopentyl)-amino-4-oxopyrimidine => 7,8-Dihydroneopterin 3'-triphosphate. 7,8-Dihydroneopterin 3'-triphosphate + H2O <=> 2,5-Diamino-6-(5'-triphosphoryl-3',4'-trihydroxy-2'-oxopentyl)-amino-4-oxopyrimidine (R04639, EC 3.5.4.16). Catalysed by GTP cyclohydrolase IA: IC006_1224.
5) 7,8-Dihydroneopterin 3'-triphosphate => 6-Carboxy-5,6,7,8-tetrahydropterin. 7,8-Dihydroneopterin 3'-triphosphate + H2O <=> 6-Carboxy-5,6,7,8-tetrahydropterin + Acetaldehyde + Triphosphate (R09959, EC 4.1.2.50). Catalysed by 6-pyruvoyltetrahydropterin/6-carboxytetrahydropterin synthase: IC006_2590.
6) 6-Carboxy-5,6,7,8-tetrahydropterin => 7-Carboxy-7-carbaguanine. 6-Carboxy-5,6,7,8-tetrahydropterin <=> 7-Carboxy-7-carbaguanine + Ammonia (R10002, EC 4.3.99.3). Catalysed by 7-carboxy-7-deazaguanine synthase: IC006_1345.
7) 7-Carboxy-7-carbaguanine => 7-Cyano-7-carbaguanine. 2 ATP + Ammonia + 7-Carboxy-7-carbaguanine <=> 2 AMP + 2 Diphosphate + 7-Cyano-7-carbaguanine (R09978, EC 6.3.4.20). Catalysed by 7-cyano-7-deazaguanine synthase: IC006_0800, IC006_0902, IC006_2027.
8) 7-Cyano-7-carbaguanine => 7-Aminomethyl-7-carbaguanine. Reaction R07605. No gene is listed for this step.

[Further reactions]
6-(Hydroxymethyl)-7,8-dihydropterin => 6-Hydroxymethyl-7,8-dihydropterin diphosphate. ATP + 6-(Hydroxymethyl)-7,8-dihydropterin <=> AMP + 6-Hydroxymethyl-7,8-dihydropterin diphosphate (R03503, EC 2.7.6.3). Catalysed by 2-amino-4-hydroxy-6-hydroxymethyldihydropteridine diphosphokinase: IC006_2585.
7,8-Dihydroneopterin 3'-triphosphate => 6-Pyruvoyltetrahydropterin. 7,8-Dihydroneopterin 3'-triphosphate <=> 6-Pyruvoyltetrahydropterin + Triphosphate (R04286, EC 4.2.3.12). Catalysed by 6-pyruvoyltetrahydropterin/6-carboxytetrahydropterin synthase: IC006_2590.
4a-Hydroxytetrahydrobiopterin => Dihydrobiopterin. 4a-Hydroxytetrahydrobiopterin <=> Dihydrobiopterin + H2O (R04734, EC 4.2.1.96). Catalysed by 4a-hydroxytetrahydrobiopterin dehydratase: IC006_0004.
Molybdoenzyme molybdenum cofactor => Guanylyl molybdenum cofactor. Molybdoenzyme molybdenum cofactor + GTP <=> Guanylyl molybdenum cofactor + Diphosphate (R11581, EC 2.7.7.77). Catalysed by molybdenum cofactor guanylyltransferase: IC006_1394.
Molybdoenzyme molybdenum cofactor => Cytidylyl molybdenum cofactor. Molybdoenzyme molybdenum cofactor + CTP <=> Cytidylyl molybdenum cofactor + Diphosphate (R11582, EC 2.7.7.76). Catalysed by molybdenum cofactor cytidylyltransferase: IC006_2607.
5-Phospho-alpha-D-ribose 1-diphosphate + 4-Hydroxybenzoate => 4-(beta-D-Ribofuranosyl)phenol 5'-phosphate. 5-Phospho-alpha-D-ribose 1-diphosphate + 4-Hydroxybenzoate <=> 4-(beta-D-Ribofuranosyl)phenol 5'-phosphate + CO2 + Diphosphate (R11102, EC 2.4.2.54). Catalysed by beta-ribofuranosylaminobenzene 5'-phosphate synthase: IC006_1230.

[Modules complete in this genome]
Molybdenum cofactor biosynthesis, GTP => molybdenum cofactor (M00880)
